Organism: Vanessa tameamea. Proteins placed by automatic annotation (unreviewed entries).

Member: glycine hydroxymethyltransferase (EC 2.1.2.1). Genes: LOC113395090 (A0A8B8HUA1)
  (6R)-5,10-methylene-5,6,7,8-tetrahydrofolate + glycine + H2O = (6S)-5,6,7,8-tetrahydrofolate + L-serine [RHEA:15481]
Member: methenyltetrahydrofolate cyclohydrolase (EC 3.5.4.9); formate--tetrahydrofolate ligase (EC 6.3.4.3). Genes: LOC113399365 (A0A8B8IB43)
  (6R)-5,10-methenyltetrahydrofolate + H2O = (6R)-10-formyltetrahydrofolate + H(+) [RHEA:23700]
  (6S)-5,6,7,8-tetrahydrofolate + formate + ATP = (6R)-10-formyltetrahydrofolate + ADP + phosphate [RHEA:20221]
Other members. Genes: LOC113399038 (A0A8B8IC51)

Pathway: tetrahydrofolate interconversion (one-carbon metabolism) in Vanessa tameamea.
